Haecon_GEMv0.1 (haecon-GEM): Carnitine shuttle (endoplasmic reticular)
Organism: Haemonchus contortus
10 reactions and 3 genes.

reaction | equation | compartment | EC | gene rule | PMID
MAR02906 | CoA + tricosanoylcarnitine <=> L-carnitine + tricosanoyl-CoA | cytosol | 2.3.1.21 | V3C99_010763 | -
MAR02783 | L-carnitine [cytosol] + malonyl-carnitine [endoplasmic reticulum] <=> L-carnitine [endoplasmic reticulum] + malonyl-carnitine [cytosol] | several | - | V3C99_009636 or V3C99_014207 | 14598172, 18406340, 6361812, 8132483, 1735445, 1988962, 2351134, 2355017, 7892212
MAR02909 | CoA + tetracosanoylcarnitine <=> L-carnitine + tetracosanoyl-CoA | cytosol | 2.3.1.21 | V3C99_010763 | -
MAR02912 | (15Z)-tetracosenoyl-CoA + L-carnitine <=> (15Z)-tetracosenoylcarnitine + CoA | cytosol | 2.3.1.21 | V3C99_010763 | -
MAR02915 | CoA + hexacosanoylcarnitine <=> hexacosanoyl-CoA + L-carnitine | cytosol | 2.3.1.21 | V3C99_010763 | -
MAR02918 | CoA + hexacosenoylcarnitine <=> hexacosenoyl-CoA + L-carnitine | cytosol | 2.3.1.21 | V3C99_010763 | -
MAR02921 | (9Z,12Z,15Z,18Z,21Z)-tetracosapentaenoyl-CoA + L-carnitine <=> (9Z,12Z,15Z,18Z,21Z)-tetracosapentaenoylcarnitine + CoA | cytosol | 2.3.1.21 | V3C99_010763 | -
MAR02924 | (9Z,12Z,15Z,18Z)-tetracosatetraenoyl-CoA + L-carnitine <=> (9Z,12Z,15Z,18Z)-tetracosatetraenoylcarnitine + CoA | cytosol | 2.3.1.21 | V3C99_010763 | -
MAR02927 | (6Z,9Z,12Z,15Z,18Z)-tetracosapentaenoyl-CoA + L-carnitine <=> (6Z,9Z,12Z,15Z,18Z)-tetracosapentaenoylcarnitine + CoA | cytosol | 2.3.1.21 | V3C99_010763 | -
MAR02930 | (6Z,9Z,12Z,15Z,18Z,21Z)-tetracosahexaenoyl-CoA + L-carnitine <=> (6Z,9Z,12Z,15Z,18Z,21Z)-tetracosahexaenoylcarnitine + CoA | cytosol | 2.3.1.21 | V3C99_010763 | -

Genes: V3C99_009636, V3C99_014207, V3C99_010763